Organism: Amborella trichopoda
Source: MapMan bin assignment (PLAZA 5.0)

Genes assigned to this bin (18):
ATR0064G070, ATR0124G020, ATR0559G142, ATR0559G218, ATR0602G047, ATR0602G107, ATR0602G228, ATR0693G116, ATR0693G131, ATR0693G133, ATR0693G295, ATR0706G110, ATR0737G010, ATR0737G026, ATR0737G042, ATR0737G095, ATR0737G163, ATR1131G037

MapMan bin: Solute transport > carrier-mediated transport > CPA superfamily > CPA-2 family > proton:monovalent cation antiporter (CHX)
Identifier: 24.2.8.2.1
Parent bin: Solute transport > carrier-mediated transport > CPA superfamily > CPA-2 family
